Organism: Nocardiopsis sinuspersici. Proteins placed by automatic annotation (unreviewed entries).

Member: beta-ketoacyl-[acyl-carrier-protein] synthase III (EC 2.3.1.180). Genes: fabH (NOSIN_12625, A0A1V3C1M0)
  malonyl-[ACP] + acetyl-CoA + H(+) = 3-oxobutanoyl-[ACP] + CO2 + CoA [RHEA:12080]
Member: beta-ketoacyl-[acyl-carrier-protein] synthase I (EC 2.3.1.41); beta-ketoacyl-[acyl-carrier-protein] synthase II (EC 2.3.1.179). Genes: NOSIN_12635 (A0A1V3C2D1)
  a fatty acyl-[ACP] + malonyl-[ACP] + H(+) = a 3-oxoacyl-[ACP] + holo-[ACP] + CO2 [RHEA:22836]
  (9Z)-hexadecenoyl-[ACP] + malonyl-[ACP] + H(+) = 3-oxo-(11Z)-octadecenoyl-[ACP] + holo-[ACP] + CO2 [RHEA:55040]
Other members. Genes: acpP (NOSIN_12630, A0A1V3C248)

Pathway: fatty acid biosynthesis (lipid metabolism) in Nocardiopsis sinuspersici.
